# Styrene degradation - Methylobacterium durans
KEGG pathway mets00643
Organism: Methylobacterium durans (Prokaryotes > Bacteria > Alphaproteobacteria > Methylobacterium)
Genes are placed on KEGG's reference pathway by orthology. The organism may not use every step.
Class: Metabolism > Xenobiotics biodegradation and metabolism

## Reactions
4-Maleylacetoacetate <=> 4-Fumarylacetoacetate (R03181, EC 5.2.1.2). Catalysed by maleylacetoacetate isomerase: maiA (DK389_08965).
Acrylic acid => Propenoyl-CoA. Acetyl-CoA + Acrylic acid <=> Acetate + Propenoyl-CoA (R05509, EC 2.8.3.12). Catalysed by glutaconate CoA-transferase, subunit A: DK389_22770; glutaconate CoA-transferase, subunit B: DK389_22765.
Lactoyl-CoA => (S)-Lactate. Lactoyl-CoA + Acetate <=> (S)-Lactate + Acetyl-CoA (R05508, EC 2.8.3.1). Catalysed by propionate CoA-transferase: DK389_20240.
Acrylonitrile => Acrylamide. Acrylamide <=> Acrylonitrile + H2O (R05379, EC 4.2.1.84). Catalysed by nitrile hydratase subunit alpha: nthA (DK389_26765); nitrile hydratase subunit beta: nthB (DK389_26760).
Acrylamide => Acrylic acid. Acrylic acid + Ammonia <=> Acrylamide + H2O (R05551, EC 3.5.1.4). Catalysed by amidase: DK389_28540, DK389_07795.
Phenylacetaldehyde => Phenylacetic acid. Phenylacetaldehyde + NAD+ + H2O <=> Phenylacetic acid + NADH + H+ (R02536, EC 1.2.1.39). Catalysed by phenylacetaldehyde dehydrogenase: DK389_27640.
Phenylacetonitrile => 2-Phenylacetamide. Phenylacetonitrile + H2O <=> 2-Phenylacetamide (R07854, EC 4.2.1.84). Catalysed by nitrile hydratase subunit alpha: nthA; nitrile hydratase subunit beta: nthB.
2-Phenylacetamide => Phenylacetic acid. 2-Phenylacetamide + H2O <=> Phenylacetic acid + Ammonia (R02540, EC 3.5.1.4). Catalysed by amidase: DK389_28540, DK389_07795.
